Myo-inositol biosynthesis in Phalacrocorax carbo

Class: Polyol metabolism. Proteins placed by automatic annotation (unreviewed entries).

Sub-pathway: myo-inositol from D-glucose 6-phosphate
Step 2 of 2: inositol-phosphate phosphatase (EC 3.1.3.25). Genes: N336_08403 (A0A093QZ65)
  a myo-inositol phosphate + H2O = myo-inositol + phosphate [RHEA:24056]
